One subsystem of 357240.5 (emmamglass/ProbioticsAndWomensHealth), a genome-scale metabolic model of Franconibacter helveticus: 20 reactions and 36 genes.
The model file names no subsystems; reactions are grouped by the subsystem or pathway that their identifiers have in BiGG, VMH, KEGG or MetaCyc, so a group may be only a fragment of its pathway.
The model names genes by KEGG entries, such as bme:BMEI0164. These are probably homologs, not this organism's own genes.

- (R)-S-Lactoylglutathione ⇌ 2-Oxopropanal + GSH in the cytosol. (R)-S-Lactoylglutathione methylglyoxal-lyase (isomerizing) (EC 4.4.1.5), encoded by bme:BMEI0164 or gym:GYMC10_0573 or sgoe:A8O29_019865 or esa:ESA_02011.
- H2O + (R)-S-Lactoylglutathione ⇌ GSH + H+ + D-Lactate in the cytosol. Glyoxalase Ii (EC 3.1.2.6), encoded by roc:HF520_14930 or clap:NCTC11466_03013 or cvi:CV_1254 or enf:AKI40_4076.
- D-Lactate + NAD ⇌ NADH + Pyruvate + H+ in the cytosol. D-Lactate Dehydrogenase (EC 1.1.1.28), encoded by cmw:AFK63_08200 or lyj:FKV23_13390 or csj:CSK29544_02429.
- CoA + Pyruvate ⇌ Acetyl-CoA + Formate in the cytosol. Pyruvate Formate Lyase (EC 2.3.1.54), encoded by pds:CAY62_10190 or buf:D8682_03675 or cbn:CbC4_2142 or cro:ROD_09721 or asg:FB03_08715.
- CoA + Acetyl adenylate ⇌ AMP + Acetyl-CoA + H+ in the cytosol. Acetyl Adenylate:Coa Acetyltransferase (EC 6.2.1.1), encoded by lok:Loa_02491 or hyb:Q5W_03760 or bage:BADSM9389_38520.
- Glyoxalate + H2O + Acetyl-CoA → CoA + H+ + L-Malate in the cytosol. Malate Synthase (EC 2.3.3.9, 4.1.3.2), encoded by csi:P262_00535.
- NADP + L-Malate ⇌ NADPH + CO2 + Pyruvate in the cytosol. Malate Dehydrogenase (Oxaloacetate Decarboxylating) (Nadp+) (EC 1.1.1.40), encoded by csk:ES15_1059.
- NTP + Pyruvate ⇌ NDP + Phosphoenolpyruvate + H+ in the cytosol. NTP:pyruvate O2-phosphotransferase (EC 2.7.1.40), encoded by kco:BWI95_15340 or kin:AB182_15620.
- H2O + CO2 + Phosphoenolpyruvate ⇌ Phosphate + Oxaloacetate + H+ in the cytosol. Phosphoenolpyruvate Carboxylase (EC 4.1.1.31), encoded by cui:AFK65_00730.
- FAD + L-Malate ⇌ Oxaloacetate + FADH2 in the cytosol. (S)-Malate:(acceptor) oxidoreductase (EC 1.1.5.4), encoded by cdm:AFK67_01040.
- L-Lactate + 2 Cytochrome c3+ ⇌ Pyruvate + 2 H+ + 2 Cytochrome c2+ in the cytosol. L-Lactate Dehydrogenase (Ferricytochrome) (EC 1.1.2.3), encoded by ccon:AFK62_00965.
- H2O + ATP + Pyruvate → Phosphate + AMP + Phosphoenolpyruvate + 3 H+ in the cytosol. ATP:pyruvate, water phosphotransferase (EC 2.7.9.2), encoded by csk:ES15_2257 or psts:E05_12450.
- Ferricytochrome b1 + H2O + Pyruvate ⇌ Ferrocytochrome b1 + CO2 + Acetate + 2 H+ in the cytosol. Pyruvate:Ubiquinone Oxidoreductase (EC 1.2.5.1), encoded by ecle:ECNIH2_08240 or ctu:CTU_31780.
- Acetate + ATP → Acetyl adenylate + PPi in the cytosol. ATP:acetate adenylyltransferase (EC 6.2.1.1), encoded by lok:Loa_02491 or hyb:Q5W_03760 or bage:BADSM9389_38520.
- Acetyl-CoA + Propionate ⇌ Acetate + Propionyl-CoA in the cytosol. Acetyl-CoA:propanoate CoA-transferase (EC 2.8.3.1), encoded by kpn:KPN_01695.
- NAD + L-Malate ⇌ NADH + CO2 + Pyruvate in the cytosol. 'malic' enzyme (EC 1.1.1.38, 1.1.1.39), encoded by ses:SARI_01403.
- H2O + NAD + 2-Oxopropanal ⇌ NADH + Pyruvate + 2 H+ in the cytosol. Aldehyde Dehydrogenase (EC 1.2.1.22, 1.2.1.23, 1.2.1.3), encoded by lee:DVA44_11060.
- D-Lactaldehyde + NAD ⇌ NADH + H+ + 2-Oxopropanal in the cytosol. D-Lactaldehyde Dehydrogenase (EC 1.1.1.21, 1.1.1.78, 1.1.1.79), encoded by lax:APT61_14270.
- H2O + Acetylphosphate → Phosphate + Acetate + H+ in the cytosol. Acylphosphatase (EC 3.6.1.7), encoded by kor:AWR26_16180 or pecq:AD017_30410.
- H2O + NAD + L-Lactaldehyde ⇌ NADH + 2 H+ + L-Lactate in the cytosol. (S)-lactaldehyde:NAD+ oxidoreductase (EC 1.2.1.-, 1.2.1.21, 1.2.1.22), encoded by lee:DVA44_11060.

Subsystem: Pyruvate metabolism